# Cholinergic synapse - Loxodonta africana (African savanna elephant)
KEGG pathway lav04725
Organism: Loxodonta africana (African savanna elephant) (Eukaryotes > Animals > Mammals > Proboscidea)
Projected from a reference pathway through KEGG orthologs, so not all of it need apply to this organism.
Class: Organismal Systems > Nervous system

Acetylcholine (ACh) is a neurotransmitter widely distributed in the central (and also peripheral, autonomic and enteric) nervous system (CNS). In the CNS, ACh facilitates many functions, such as learning, memory, attention and motor control. When released in the synaptic cleft, ACh binds to two distinct types of receptors: Ionotropic nicotinic acetylcholine receptors (nAChR) and metabotropic muscarinic acetylcholine receptors (mAChRs). The activation of nAChR by ACh leads to the rapid influx of Na+ and Ca2+ and subsequent cellular depolarization. Activation of mAChRs is relatively slow (milliseconds to seconds) and, depending on the subtypes present (M1-M5), they directly alter cellular homeostasis of phospholipase C, inositol trisphosphate, cAMP, and free calcium. In the cleft, ACh may also be hydrolyzed by acetylcholinesterase (AChE) into choline and acetate. The choline derived from ACh hydrolysis is recovered by a presynaptic high-affinity choline transporter (CHT).

[Interactions and regulation (reference wiring, genes placed by orthology)]
  Calcium cation activates PRKCA/PRKCB/PRKCG.
  Acetylcholine activates CHRM2, CHRM4, 100656157 [CHRNA7], CHRM1/CHRM3/CHRM5, CHRM5, CHRM3, CHRM1 and CHRNA4 group (CHRNA4, CHRNB2, CHRNA3, CHRNB4, CHRNA6, 100656157 [CHRNA7]).
  CHRM2 activates GNAI1 group (GNAI1, GNAI2, GNAI3, GNAO1, GNB1, GNB2, GNB3, GNB4, GNB5, GNG2, GNG3, GNG4, GNG5, GNG7, GNG10, GNG11, GNG14, GNG12, GNG13, GNGT1, GNGT2).
  GNAI1 group inhibits CACNA1A/CACNA1B.
  CHRM4 activates GNAI1 group.
  CHRM1 activates GNAQ/GNA11.
  GNAQ/GNA11 activates PLCB4 group (PLCB4, PLCB1, PLCB2, PLCB3).
  PLCB4 group activates D-myo-Inositol 1,4,5-trisphosphate and Diacylglycerol.
  Diacylglycerol activates PRKCA/PRKCB/PRKCG.
  D-myo-Inositol 1,4,5-trisphosphate activates ITPR1/ITPR2/ITPR3.
  CHRM3 activates GNAQ/GNA11.
  CHRM5 activates GNAQ/GNA11.
  GNAI1 group activates KCNJ3/KCNJ6 and PIK3CG/PIK3R5/PIK3R6.
  GNAI1 group inhibits ADCY1 group (ADCY1, ADCY2, ADCY3, ADCY4, ADCY5, ADCY6, ADCY7, ADCY8, ADCY9).
  PIK3CG/PIK3R5/PIK3R6 indirectly activates KRAS/NRAS.
  KRAS/NRAS indirectly activates MAP2K1.
  MAP2K1 activates MAPK3/MAPK1 by phosphorylation.
  MAPK3/MAPK1 activates FOS.
  ADCY1 group activates 3',5'-Cyclic AMP.
  3',5'-Cyclic AMP activates PRKACB/PRKACA.
  PRKACB/PRKACA activates Sodium cation/Calcium cation.
  PRKACB/PRKACA activates ADCY1 group.
  PRKACB/PRKACA indirectly activates MAPK3/MAPK1.
  Sodium cation/Calcium cation activates CAMK2A group (CAMK2A, CAMK2G, CAMK2D, CAMK2B, CAMK4) and FYN.
  FYN activates PIK3CA group (PIK3CA, PIK3CB, PIK3CD, PIK3R1, PIK3R2, PIK3R3).
  PIK3CA group activates AKT2/AKT3/AKT1 by phosphorylation.
  AKT2/AKT3/AKT1 activates BCL2.
  CAMK2A group indirectly activates MAPK3/MAPK1.
  MAPK3/MAPK1 indirectly activates CREB1 group (CREB1, ATF4, CREB3L1, CREB3L4, CREB3L2, CREB3L3, CREB3, CREB5).
  CHRNA4 group activates JAK2.
  JAK2 activates PIK3CA group.

[Genes]
  CHAT (100662470): choline O-acetyltransferase isoform X1 [K00623; EC 2.3.1.6]
  ACHE (100674399): acetylcholinesterase isoform X1 [K01049; EC 3.1.1.7]
  SLC18A3 (100673370): LOW QUALITY PROTEIN: vesicular acetylcholine transporter [K14636]
  CHRM1 (100674374): LOW QUALITY PROTEIN: muscarinic acetylcholine receptor M1 [K04129]
  CHRM3 (100667215): muscarinic acetylcholine receptor M3 [K04131]
  CHRM5 (100656243): muscarinic acetylcholine receptor M5 [K04133]
  GNAQ (100656672): guanine nucleotide-binding protein G(q) subunit alpha isoform X1 [K04634]
  GNA11 (100675896): guanine nucleotide-binding protein subunit alpha-11 [K04635]
  PLCB4 (100670617): 1-phosphatidylinositol 4,5-bisphosphate phosphodiesterase beta-4 isoform X3 [K05858; EC 3.1.4.11]
  PLCB1 (100672435): LOW QUALITY PROTEIN: 1-phosphatidylinositol 4,5-bisphosphate phosphodiesterase beta-1 [K05858; EC 3.1.4.11]
  PLCB2 (100668575): LOW QUALITY PROTEIN: 1-phosphatidylinositol 4,5-bisphosphate phosphodiesterase beta-2 [K05858; EC 3.1.4.11]
  PLCB3 (100663829): 1-phosphatidylinositol 4,5-bisphosphate phosphodiesterase beta-3 isoform X1 [K05858; EC 3.1.4.11]
  ITPR1 (100665028): LOW QUALITY PROTEIN: inositol 1,4,5-trisphosphate receptor type 1 [K04958]
  ITPR2 (100667845): inositol 1,4,5-trisphosphate receptor type 2 [K04959]
  ITPR3 (100659666): LOW QUALITY PROTEIN: inositol 1,4,5-trisphosphate receptor type 3 [K04960]
  PRKCA (100665537): protein kinase C alpha type isoform X1 [K02677; EC 2.7.11.13]
  PRKCB (100672078): LOW QUALITY PROTEIN: protein kinase C beta type [K19662; EC 2.7.11.13]
  PRKCG (100671733): LOW QUALITY PROTEIN: protein kinase C gamma type [K19663; EC 2.7.11.13]
  KCNQ1 (100666129): LOW QUALITY PROTEIN: potassium voltage-gated channel subfamily KQT member 1 [K04926]
  KCNQ3 (100666444): potassium voltage-gated channel subfamily KQT member 3 [K04928]
  KCNQ4 (100673400): potassium voltage-gated channel subfamily KQT member 4 [K04929]
  KCNQ5 (100659106): potassium voltage-gated channel subfamily KQT member 5 [K04930]
  KCNJ2 (100661939): inward rectifier potassium channel 2 [K04996]
  KCNJ12 (100666683): ATP-sensitive inward rectifier potassium channel 12 [K05005]
  KCNJ4 (100666015): inward rectifier potassium channel 4 [K04998]
  KCNJ14 (100677534): ATP-sensitive inward rectifier potassium channel 14 [K05007]
  CHRM2 (100666496): muscarinic acetylcholine receptor M2 [K04130]
  CHRM4 (100676992): muscarinic acetylcholine receptor M4 [K04132]
  GNAI1 (100666344): guanine nucleotide-binding protein G(i) subunit alpha-1 [K04630]
  GNAI2 (100670234): guanine nucleotide-binding protein G(i) subunit alpha-2 [K04630]
  GNAI3 (100667957): LOW QUALITY PROTEIN: guanine nucleotide-binding protein G(k) subunit alpha [K04630]
  GNAO1 (100658419): guanine nucleotide-binding protein G(o) subunit alpha [K04534]
  GNB1 (100673391): guanine nucleotide-binding protein G(I)/G(S)/G(T) subunit beta-1 [K04536]
  GNB2 (100677127): guanine nucleotide-binding protein G(I)/G(S)/G(T) subunit beta-2 [K04537]
  GNB3 (100674807): guanine nucleotide-binding protein G(I)/G(S)/G(T) subunit beta-3 [K07825]
  GNB4 (100669106): LOW QUALITY PROTEIN: guanine nucleotide-binding protein subunit beta-4 [K04538]
  GNB5 (100674665): guanine nucleotide-binding protein subunit beta-5 isoform X1 [K04539]
  GNG2 (100668996): guanine nucleotide-binding protein G(I)/G(S)/G(O) subunit gamma-2 isoform X2 [K07826]
  GNG3 (100676083): guanine nucleotide-binding protein G(I)/G(S)/G(O) subunit gamma-3 [K04540]
  GNG4 (100664179): guanine nucleotide-binding protein G(I)/G(S)/G(O) subunit gamma-4 [K04541]
  GNG5 (100656403): guanine nucleotide-binding protein G(I)/G(S)/G(O) subunit gamma-5 [K04542]
  GNG7 (100655407): guanine nucleotide-binding protein G(I)/G(S)/G(O) subunit gamma-7 [K04543]
  GNG10 (100662559): guanine nucleotide-binding protein G(I)/G(S)/G(O) subunit gamma-10 [K04545]
  GNG11 (111749727): guanine nucleotide-binding protein G(I)/G(S)/G(O) subunit gamma-11 [K04546]
  GNG14 (111751488): LOW QUALITY PROTEIN: putative guanine nucleotide-binding protein G(I)/G(S)/G(O) subunit gamma-14 [K04347]
  GNG12 (111750996): guanine nucleotide-binding protein G(I)/G(S)/G(O) subunit gamma-12 [K04347]
  GNG13 (100675882): guanine nucleotide-binding protein G(I)/G(S)/G(O) subunit gamma-13 [K04547]
  GNGT1 (111749728): guanine nucleotide-binding protein G(T) subunit gamma-T1 [K04548]
  GNGT2 (111751775): guanine nucleotide-binding protein G(I)/G(S)/G(O) subunit gamma-T2 [K04549]
  KCNJ3 (100668323): LOW QUALITY PROTEIN: G protein-activated inward rectifier potassium channel 1 [K04997]
  KCNJ6 (100676455): G protein-activated inward rectifier potassium channel 2 [K05000]
  PIK3CG (100673566): phosphatidylinositol 4,5-bisphosphate 3-kinase catalytic subunit gamma isoform [K21289; EC 2.7.1.153]
  PIK3R5 (100670067): phosphoinositide 3-kinase regulatory subunit 5 isoform X1 [K21290]
  PIK3R6 (100674744): phosphoinositide 3-kinase regulatory subunit 6 isoform X1 [K21290]
  KRAS (100661512): GTPase KRas isoform X2 [K07827]
  NRAS (100659051): GTPase NRas [K07828]
  MAP2K1 (100667623): dual specificity mitogen-activated protein kinase kinase 1 [K04368; EC 2.7.12.2]
  MAPK3 (100658240): mitogen-activated protein kinase 3 [K04371; EC 2.7.11.24]
  MAPK1 (100665157): mitogen-activated protein kinase 1 [K04371; EC 2.7.11.24]
  FOS (100674799): LOW QUALITY PROTEIN: proto-oncogene c-Fos [K04379]
  100656157: nicotinic acetylcholine receptor alpha-7 [K04809]
  CHRNA4 (100664510): neuronal acetylcholine receptor subunit alpha-4 [K04806]
  CHRNB2 (100677002): neuronal acetylcholine receptor subunit beta-2 [K04813]
  CHRNA3 (100674819): neuronal acetylcholine receptor subunit alpha-3 isoform X2 [K04805]
  CHRNB4 (100674530): neuronal acetylcholine receptor subunit beta-4 [K04815]
  CHRNA6 (100655453): neuronal acetylcholine receptor subunit alpha-6 [K04808]
  ADCY1 (100671072): adenylate cyclase type 1 [K08041; EC 4.6.1.1]
  ADCY2 (100673570): LOW QUALITY PROTEIN: adenylate cyclase type 2 [K08042; EC 4.6.1.1]
  ADCY3 (100674724): adenylate cyclase type 3 [K08043; EC 4.6.1.1]
  ADCY4 (100675525): adenylate cyclase type 4 [K08044; EC 4.6.1.1]
  ADCY5 (100670244): LOW QUALITY PROTEIN: adenylate cyclase type 5 [K08045; EC 4.6.1.1]
  ADCY6 (100653532): adenylate cyclase type 6 isoform X1 [K08046; EC 4.6.1.1]
  ADCY7 (100653771): adenylate cyclase type 7 isoform X1 [K08047; EC 4.6.1.1]
  ADCY8 (100661616): adenylate cyclase type 8 [K08048; EC 4.6.1.1]
  ADCY9 (100663448): LOW QUALITY PROTEIN: adenylate cyclase type 9 [K08049; EC 4.6.1.1]
  PRKACB (100656966): cAMP-dependent protein kinase catalytic subunit beta isoform X1 [K04345; EC 2.7.11.11]
  PRKACA (100674245): cAMP-dependent protein kinase catalytic subunit alpha [K04345; EC 2.7.11.11]
  CREB1 (100675162): cyclic AMP-responsive element-binding protein 1 isoform X1 [K05870]
  ATF4 (100662521): cyclic AMP-dependent transcription factor ATF-4 isoform X2 [K04374]
  CREB3L1 (100653565): cyclic AMP-responsive element-binding protein 3-like protein 1 [K09048]
  CREB3L4 (100673694): cyclic AMP-responsive element-binding protein 3-like protein 4 [K09048]
  CREB3L2 (100666211): cyclic AMP-responsive element-binding protein 3-like protein 2 [K09048]
  CREB3L3 (100670574): cyclic AMP-responsive element-binding protein 3-like protein 3 [K09048]
  CREB3 (100677344): cyclic AMP-responsive element-binding protein 3 isoform X1 [K09048]
  CREB5 (100675079): cyclic AMP-responsive element-binding protein 5 isoform X1 [K09047]
  CAMK2A (104846071): calcium/calmodulin-dependent protein kinase type II subunit alpha [K04515; EC 2.7.11.17]
  CAMK2G (100653927): calcium/calmodulin-dependent protein kinase type II subunit gamma isoform X1 [K04515; EC 2.7.11.17]
  CAMK2D (100663321): calcium/calmodulin-dependent protein kinase type II subunit delta isoform X2 [K04515; EC 2.7.11.17]
  CAMK2B (100658516): calcium/calmodulin-dependent protein kinase type II subunit beta [K04515; EC 2.7.11.17]
  CAMK4 (100671333): calcium/calmodulin-dependent protein kinase type IV isoform X1 [K05869; EC 2.7.11.17]
  JAK2 (100676652): tyrosine-protein kinase JAK2 isoform X1 [K04447; EC 2.7.10.2]
  FYN (100675535): tyrosine-protein kinase Fyn isoform X2 [K05703; EC 2.7.10.2]
  PIK3CA (100657948): phosphatidylinositol 4,5-bisphosphate 3-kinase catalytic subunit alpha isoform [K00922; EC 2.7.1.153]
  PIK3CB (100658340): phosphatidylinositol 4,5-bisphosphate 3-kinase catalytic subunit beta isoform isoform X1 [K00922; EC 2.7.1.153]
  PIK3CD (100666266): phosphatidylinositol 4,5-bisphosphate 3-kinase catalytic subunit delta isoform [K00922; EC 2.7.1.153]
  PIK3R1 (100653731): phosphatidylinositol 3-kinase regulatory subunit alpha isoform X1 [K02649]
  PIK3R2 (100665045): phosphatidylinositol 3-kinase regulatory subunit beta [K02649]
  PIK3R3 (100675496): phosphatidylinositol 3-kinase regulatory subunit gamma [K02649]
  AKT2 (100663184): RAC-beta serine/threonine-protein kinase isoform X1 [K04456; EC 2.7.11.1]
  AKT3 (100657536): RAC-gamma serine/threonine-protein kinase isoform X2 [K04456; EC 2.7.11.1]
  AKT1 (100660187): RAC-alpha serine/threonine-protein kinase [K04456; EC 2.7.11.1]
  BCL2 (100675268): apoptosis regulator Bcl-2 [K02161]
  CACNA1A (100655176): LOW QUALITY PROTEIN: voltage-dependent P/Q-type calcium channel subunit alpha-1A [K04344]
  CACNA1B (100660444): voltage-dependent N-type calcium channel subunit alpha-1B [K04849]
  CACNA1D (100659992): LOW QUALITY PROTEIN: voltage-dependent L-type calcium channel subunit alpha-1D [K04851]
  CACNA1F (100674649): LOW QUALITY PROTEIN: voltage-dependent L-type calcium channel subunit alpha-1F [K04853]
  CACNA1S (100673089): LOW QUALITY PROTEIN: voltage-dependent L-type calcium channel subunit alpha-1S [K04857]
  SLC5A7 (100661269): high affinity choline transporter 1 [K14387]

[Compounds on the reference map, across all species]
CoA; Acetyl-CoA; Acetate; Calcium cation; Choline; Diacylglycerol; Potassium cation; 3',5'-Cyclic AMP; D-myo-Inositol 1,4,5-trisphosphate; Sodium cation; Acetylcholine; 1-Phosphatidyl-D-myo-inositol 4,5-bisphosphate

[Related pathways]
  Glycerophospholipid metabolism; MAPK signaling pathway; Calcium signaling pathway; Synaptic vesicle cycle; Fat digestion and absorption
